MapMan bin: Lipid metabolism > glycerolipid biosynthesis > phosphatidate > plastidial phosphatidate biosynthesis > dihydroxyacetone phosphate reductase (SFD1)
Species: Phyllostachys edulis
Database: MapMan bin assignment (PLAZA 5.0)
Identifier: 5.2.1.1.1
Parent bin: Lipid metabolism > glycerolipid biosynthesis > phosphatidate > plastidial phosphatidate biosynthesis

Genes assigned to this bin (1):
- PH02Gene15145
